Pentose phosphate pathway in Providencia burhodogranariea DSM 19968
Subsystem of AGORA2 Providencia burhodogranariea DSM 19968, a genome-scale metabolic model of Providencia burhodogranariea DSM 19968, version 2.01. It holds 25 reactions and 26 genes.
Reactions are grouped by the subsystem they have in other AGORA2 strains.

- ATP + 2-deoxy-D-ribose → 2-deoxy-D-ribose 5-phosphate(2-) + ADP + H+ in the cytoplasm. Deoxyribokinase (EC 2.7.1.15), encoded by OOA_RS19010 or OOA_RS18595.
- 2-deoxy-D-ribose 5-phosphate(2-) ⇌ Acetaldehyde + Glyceraldehyde 3-phosphate in the cytoplasm. 2-Deoxy-D-ribose-5-phosphate acetaldehyde-lyase (EC 4.1.2.4), encoded by OOA_RS19005 or OOA_RS16240.
- 2-Dehydro-3-deoxy-D-gluconate 6-phosphate ⇌ Glyceraldehyde 3-phosphate + Pyruvate in the cytoplasm. 2-dehydro-3-deoxy-D-gluconate-6-phosphate (EC 4.1.2.14), encoded by OOA_RS08050 and OOA_RS08050.
- Glyceraldehyde 3-phosphate + Sedoheptulose 7-phosphate ⇌ D-Erythrose 4-phosphate + D-Fructose 6-phosphate in the cytoplasm. Transaldolase (EC 2.2.1.2), encoded by OOA_RS16430.
- Sedoheptulose 1,7-bisphosphate ⇌ Dihydroxyacetone phosphate + D-Erythrose 4-phosphate in the cytoplasm. Sedoheptulose 1,7-bisphosphate D-glyceraldehyde-3-phosphate-lyase (EC 4.1.2.13), encoded by OOA_RS16970 or OOA_RS04230.
- D-Erythrose 4-phosphate + D-xylulose 5-phosphate(2-) ⇌ D-Fructose 6-phosphate + Glyceraldehyde 3-phosphate in the cytoplasm. Transketolase (EC 2.2.1.1), encoded by OOA_RS16955.
- alpha-D-Ribose 5-phosphate + D-xylulose 5-phosphate(2-) ⇌ Glyceraldehyde 3-phosphate + Sedoheptulose 7-phosphate in the cytoplasm. Transketolase (EC 2.2.1.1), encoded by OOA_RS16955.
- ATP + Sedoheptulose 7-phosphate → ADP + H+ + Sedoheptulose 1,7-bisphosphate in the cytoplasm. ATPSedoheptulose 7-phosphate 1-phosphotransferase (EC 2.7.1.11), encoded by OOA_RS17840.
- 2-Deoxy-D-ribose 1-phosphate ⇌ 2-deoxy-D-ribose 5-phosphate(2-) in the cytoplasm. 2-Deoxy-D-Ribose 1-Phosphate 1, 5-Phosphomutase Ec:5.4.2.7, encoded by OOA_RS16250.
- beta-D-glucose 6-phosphate + NADP+ ⇌ 6-phospho-D-glucono-1,5-lactone + H+ + NADPH in the cytoplasm. beta-D-Glucose-6-phosphateNADP+ 1-oxoreductase (EC 1.1.1.49), encoded by OOA_RS15345 or OOA_RS06425.
- 6-phospho-D-glucono-1,5-lactone + H2O → 6-Phospho-D-gluconate + H+ in the cytoplasm. 6-Phosphogluconolactonase (EC 3.1.1.31), encoded by OOA_RS10045.
- 6-Phospho-D-gluconate + NADP+ → CO2 + NADPH + D-ribulose 5-phosphate(2-) in the cytoplasm. Phosphogluconate Dehydrogenase (EC 1.1.1.351, 1.1.1.44), encoded by OOA_RS09730 or OOA_RS15350.
- D-ribulose 5-phosphate(2-) ⇌ D-xylulose 5-phosphate(2-) in the cytoplasm. Ribulose 5-Phosphate 3-Epimerase (EC 5.1.3.1), encoded by OOA_RS15905.
- alpha-D-Ribose 5-phosphate ⇌ D-ribulose 5-phosphate(2-) in the cytoplasm. Ribose-5-Phosphate Isomerase (EC 5.3.1.6), encoded by OOA_RS01675 or OOA_RS07595.
- 6-Phospho-D-gluconate + NAD+ → CO2 + NADH + D-ribulose 5-phosphate(2-) in the cytoplasm. phosphogluconate dehydrogenase, NAD-dependent, encoded by OOA_RS09730 or OOA_RS15350.
- D-Glucose 6-phosphate + NADP+ → 6-phospho-D-glucono-1,5-lactone + H+ + NADPH in the cytoplasm. glucose 6-phosphate dehydrogenase, encoded by OOA_RS15345 or OOA_RS06425.
- ATP + D-gluconate → 6-Phospho-D-gluconate + ADP + H+ in the cytoplasm. gluconokinase (EC 2.7.1.12), encoded by OOA_RS18745.
- beta D-glucose + NAD+ ⇌ Gluconolactone + H+ + NADH in the cytoplasm. beta-D-Glucose:NAD+ 1-oxoreductase (EC 1.1.1.47), encoded by OOA_RS07910.
- beta D-glucose + NADP+ ⇌ Gluconolactone + H+ + NADPH in the cytoplasm. beta-D-Glucose:NADP+ 1-oxoreductase (EC 1.1.1.47), encoded by OOA_RS07910.
- alpha-D-Ribose 1-phosphate ⇌ alpha-D-Ribose 5-phosphate in the cytoplasm. Phosphopentomutase (EC 5.4.2.-, 5.4.2.2, 5.4.2.7), encoded by OOA_RS16250.
- ATP + alpha-D-Ribose 5-phosphate ⇌ AMP + H+ + 5-Phospho-alpha-D-ribose 1-diphosphate in the cytoplasm. Phosphoribosylpyrophosphate Synthetase (EC 2.7.6.1), encoded by OOA_RS06695.
- ATP + D-ribose → ADP + H+ + alpha-D-Ribose 5-phosphate in the cytoplasm. Ribokinase (EC 2.7.1.15), encoded by OOA_RS19010 or OOA_RS18595.
- ATP + D-ribulose → ADP + H+ + D-ribulose 5-phosphate(2-) in the cytoplasm. D-Ribulokinase (EC 2.7.1.47), encoded by OOA_RS15630 or OOA_RS07630.
- ATP + L-Ribulose → ADP + H+ + L-Ribulose 5-phosphate in the cytoplasm. L-ribulokinase (L-ribulose) (EC 2.7.1.16), encoded by OOA_RS15630.
- ATP + D-xylulose → ADP + H+ + D-xylulose 5-phosphate(2-) in the cytoplasm. Xylulokinase (EC 2.7.1.17), encoded by OOA_RS14835 or OOA_RS07510.

Genes: OOA_RS19010, OOA_RS18595, OOA_RS19005, OOA_RS16240, OOA_RS08050, OOA_RS16970, OOA_RS04230, OOA_RS15345, OOA_RS06425, OOA_RS09730, OOA_RS15350, OOA_RS18745, OOA_RS07910, OOA_RS17840, OOA_RS10045, OOA_RS16250, OOA_RS06695, OOA_RS15630, OOA_RS07630, OOA_RS15905, OOA_RS01675, OOA_RS07595, OOA_RS16430, OOA_RS16955, OOA_RS14835, OOA_RS07510